Organism: Thermomonospora cellulosilytica. Proteins placed by automatic annotation (unreviewed entries).

Sub-pathway: isopentenyl diphosphate from 1-deoxy-D-xylulose 5-phosphate
Step 1 of 6: 1-deoxy-D-xylulose-5-phosphate reductoisomerase (EC 1.1.1.267). Genes: dxr (HNR21_005938, A0A7W3N3U2)
  2-C-methyl-D-erythritol 4-phosphate + NADP(+) = 1-deoxy-D-xylulose 5-phosphate + NADPH + H(+) [RHEA:13717]
Step 2 of 6: 2-C-methyl-D-erythritol 4-phosphate cytidylyltransferase (EC 2.7.7.60). Genes: ispD (HNR21_006861, A0A7W3RCM3)
  2-C-methyl-D-erythritol 4-phosphate + CTP + H(+) = 4-CDP-2-C-methyl-D-erythritol + diphosphate [RHEA:13429]
Step 3 of 6: 4-(cytidine 5'-diphospho)-2-C-methyl-D-erythritol kinase (EC 2.7.1.148). Genes: ispE (HNR21_002413, A0A7W3MX74)
  4-CDP-2-C-methyl-D-erythritol + ATP = 4-CDP-2-C-methyl-D-erythritol 2-phosphate + ADP + H(+) [RHEA:18437]
Step 4 of 6: 2-C-methyl-D-erythritol 2,4-cyclodiphosphate synthase (EC 4.6.1.12). Genes: ispF (HNR21_002146, A0A7W3MWM8)
  4-CDP-2-C-methyl-D-erythritol 2-phosphate = 2-C-methyl-D-erythritol 2,4-cyclic diphosphate + CMP [RHEA:23864]
Step 5 of 6: (E)-4-hydroxy-3-methylbut-2-enyl-diphosphate synthase (flavodoxin) (EC 1.17.7.3). Genes: ispG (HNR21_002037, A0A7W3MWE3), ispG (HNR21_005936, A0A7W3N3W4)
  (2E)-4-hydroxy-3-methylbut-2-enyl diphosphate + oxidized [flavodoxin] + H2O + 2 H(+) = 2-C-methyl-D-erythritol 2,4-cyclic diphosphate + reduced [flavodoxin] [RHEA:43604]
Step 6 of 6: 4-hydroxy-3-methylbut-2-enyl diphosphate reductase (EC 1.17.7.4). Genes: ispH (HNR21_002663, A0A7W3R8I7)
  isopentenyl diphosphate + 2 oxidized [2Fe-2S]-[ferredoxin] + H2O = (2E)-4-hydroxy-3-methylbut-2-enyl diphosphate + 2 reduced [2Fe-2S]-[ferredoxin] + 2 H(+) [RHEA:24488]
  dimethylallyl diphosphate + 2 oxidized [2Fe-2S]-[ferredoxin] + H2O = (2E)-4-hydroxy-3-methylbut-2-enyl diphosphate + 2 reduced [2Fe-2S]-[ferredoxin] + 2 H(+) [RHEA:24825]
Step 6 of 6: 4-hydroxy-3-methylbut-2-enyl diphosphate reductase (EC 1.17.7.4). Genes: ispH (HNR21_002040, A0A7W3MWH2)
  dimethylallyl diphosphate + 2 oxidized [2Fe-2S]-[ferredoxin] + H2O = (2E)-4-hydroxy-3-methylbut-2-enyl diphosphate + 2 reduced [2Fe-2S]-[ferredoxin] + 2 H(+) [RHEA:24825]
  isopentenyl diphosphate + 2 oxidized [2Fe-2S]-[ferredoxin] + H2O = (2E)-4-hydroxy-3-methylbut-2-enyl diphosphate + 2 reduced [2Fe-2S]-[ferredoxin] + 2 H(+) [RHEA:24488]

Pathway: isopentenyl diphosphate biosynthesis via DXP pathway (isoprenoid biosynthesis) in Thermomonospora cellulosilytica.
